Sulfur relay system - Tinamus guttatus (white-throated tinamou)
KEGG pathway tgt04122
Organism: Tinamus guttatus (white-throated tinamou) (Eukaryotes > Animals > Birds > Palaeognathae)
Derived from the reference map by orthology, which does not show that the pathway is active here.
Only part of this genome's gene assignments is listed here.
Class: Genetic Information Processing > Folding, sorting and degradation

[Interactions and regulation (reference wiring, genes placed by orthology)]
  NFS1 activates TST/MPST.
  TST/MPST activates MOCS3.
  NFS1 activates MOCS3.
  URM1 activates MOCS3.
  104568847 [MOCS2B]/104578412 [MOCS2B] binds MOCS3 and 104578417 [MOCS2A].

[Genes]
  TST (104576726): thiosulfate sulfurtransferase [K01011; EC 2.8.1.1, 2.8.1.2]
  MPST (104576727): 3-mercaptopyruvate sulfurtransferase [K01011; EC 2.8.1.1, 2.8.1.2]
  104568847: molybdopterin synthase catalytic subunit-like [K03635; EC 2.8.1.12]
  104578412: molybdopterin synthase catalytic subunit [K03635; EC 2.8.1.12]
  NFS1 (104569713): cysteine desulfurase, mitochondrial [K04487; EC 2.8.1.7]
  MOCS3 (104566312): adenylyltransferase and sulfurtransferase MOCS3 [K11996; EC 2.7.7.80, 2.8.1.11]
  URM1 (104566325): ubiquitin related modifier 1 [K12161]
  CTU2 (104578960): cytoplasmic tRNA 2-thiolation protein 2 [K14169]
  104578417: molybdopterin synthase sulfur carrier subunit [K21232]
